# Selenocompound metabolism - Streptomyces atratus
KEGG pathway sata00450
Organism: Streptomyces atratus (Prokaryotes > Bacteria > Actinomycetota > Streptomyces)
Genes are placed on KEGG's reference pathway by orthology. The organism may not use every step.
Only part of this genome's gene assignments is listed here.
Class: Metabolism > Metabolism of other amino acids

## Reactions
L-Selenocysteine => L-Alanine + Hydrogen selenide. L-Selenocysteine + Reduced acceptor <=> Hydrogen selenide + L-Alanine + Acceptor (R03599, EC 4.4.1.16). Catalysed by cysteine desulfurase / selenocysteine lyase: C5746_10460.
Selenate => Adenylyl selenate. ATP + Selenate <=> Diphosphate + Adenylyl selenate (R04929, EC 2.7.7.4). Catalysed by sulfate adenylyltransferase subunit 1: C5746_32870; sulfate adenylyltransferase subunit 2: C5746_32875.
Se-Methyl-L-selenocysteine => Methaneselenol. Se-Methyl-L-selenocysteine + H2O <=> Pyruvate + Ammonia + Methaneselenol (R09366, EC 4.4.1.1). Catalysed by cystathionine gamma-lyase: C5746_21080, C5746_25455.
L-Selenocysteine => L-Selenocystathionine. O-Phosphorylhomoserine + L-Selenocysteine <=> L-Selenocystathionine + Orthophosphate (R04944, EC 2.5.1.48). Catalysed by cystathionine gamma-synthase: C5746_26225.
L-Selenocystathionine => Selenohomocysteine. L-Selenocystathionine + H2O <=> Selenohomocysteine + Ammonia + Pyruvate (R04941, EC 4.4.1.13). Catalysed by cysteine-S-conjugate beta-lyase: C5746_19600.
Selenohomocysteine => L-Selenomethionine. Selenohomocysteine + 5-Methyltetrahydropteroyltri-L-glutamate <=> L-Selenomethionine + Tetrahydropteroyltri-L-glutamate (R09365, EC 2.1.1.13). Catalysed by 5-methyltetrahydrofolate--homocysteine methyltransferase: metH (C5746_08785).
L-Selenomethionine => Methaneselenol. L-Selenomethionine + H2O <=> Methaneselenol + Ammonia + 2-Oxobutanoate (R04770, EC 4.4.1.1, 4.4.1.11). Catalysed by cystathionine gamma-lyase: C5746_21080, C5746_25455; methionine-gamma-lyase: C5746_06895.
L-Selenomethionine => Selenomethionyl-tRNA(Met). ATP + L-Selenomethionine + tRNA(Met) <=> AMP + Diphosphate + Selenomethionyl-tRNA(Met) (R04773, EC 6.1.1.10). Catalysed by methionyl-tRNA synthetase: C5746_20240.
L-Selenocysteine => L-Selenocystathionine. O-Succinyl-L-homoserine + L-Selenocysteine <=> L-Selenocystathionine + Succinate (R04946, EC 2.5.1.48). Catalysed by cystathionine gamma-synthase: C5746_26225.
Selenite => Hydrogen selenide. Hydrogen selenide + 3 NADP+ + 3 H2O <=> Selenite + 3 NADPH + 5 H+ (R03596, EC 1.8.1.9). Catalysed by thioredoxin reductase (NADPH): trxB (C5746_20845).
Methylselenic acid => Methaneselenol. 2 NADPH + 2 H+ + Methylselenic acid <=> 2 NADP+ + 2 H2O + Methaneselenol (R09372, EC 1.8.1.9). Catalysed by thioredoxin reductase (NADPH): trxB.
